EMBL GEMs Methyloversatilis discipulorum FAM1: Butanoate metabolism
Organism: Methyloversatilis discipulorum FAM1
3 reactions and 3 genes.
The model file names no subsystems; reactions are grouped by the subsystem or pathway that their identifiers have in BiGG, VMH, KEGG or MetaCyc, so a group may be only a fragment of its pathway.

- NAD+ + R Acetoin -> H+ + NADH + Diacetyl in the cytosol. Acetoin dehydrogenase (EC 1.1.1.303), encoded by METFAM1_RS0108575.
- NADP+ + R Acetoin -> H+ + NADPH + Diacetyl in the cytosol. Acetoin dehydrogenase, encoded by METFAM1_RS0108575.
- CO2 + H2O <-> H+ + Bicarbonate in the cytosol. HCO3 equilibration reaction (EC 4.2.1.1), encoded by can or METFAM1_RS0110345 (can also be spontaneous).